Pathway: RNA degradation - Archaeoglobus sulfaticallidus
KEGG pathway ast03018
Organism: Archaeoglobus sulfaticallidus (Prokaryotes > Archaea > Methanobacteriota > Archaeoglobus)
The steps and any description are KEGG's general ones. This genome's genes are matched to them by orthology.
Class: Genetic Information Processing > Folding, sorting and degradation

Genes:
* Asulf_00748: putative RNA-binding protein (consists of S1 domain and a Zn-ribbon domain) [K07573]
* Asulf_02227: ribosomal RNA-processing protein RRP4 [K03679]
* Asulf_02229: ribosomal RNA-processing protein RRP42 [K12589]
* Asulf_02228: ribosomal RNA-processing protein RRP41/SKI6 [K11600]
* Asulf_00633: enolase [K01689; EC 4.2.1.11]
* Asulf_01360: hypothetical protein [K03654; EC 5.6.2.4]
* Asulf_01342: putative hydrolase of the metallo-beta-lactamase superfamily [K12574; EC 3.1.-.-]
